NAD biosynthesis I (from aspartate)

Organism: Cyanidioschyzon merolae
Source: Plant Reactome R-CME-1119384

Inferred computationally, by protein orthology, from the curated rice pathway; names of forms and residue numbers follow that pathway's proteins.

Parent pathway: Cofactor biosyntheses

Steps:

1. NAD(+) synthetase (glutamine-hydrolysing)
Equation: ATP + H2O + L-Gln + NAAD → AMP + L-Glu + NAD+ + PPi
Compartment: cytosol
Enzyme or catalyst: CYME_CMT488C, NAD+ synthase (glutamine-hydrolyzing) activity (EC 6.3.5.1)
Where:
  L-Gln = L-glutamine zwitterion
  NAAD = deamido-NAD(2-)
  L-Glu = L-glutamate(1-)

Participating genes (1): CYME_CMT488C